Tetrahydrofolate interconversion in Atractosteus spatula

Class: One-carbon metabolism. Proteins placed by automatic annotation (unreviewed entries).

Member: glycine hydroxymethyltransferase (EC 2.1.2.1). Genes: Shmt1 (GTO95_0016953, A0A8J7NHW6)
  (6R)-5,10-methylene-5,6,7,8-tetrahydrofolate + glycine + H2O = (6S)-5,6,7,8-tetrahydrofolate + L-serine [RHEA:15481]
Member: methylenetetrahydrofolate reductase (NADPH) (EC 1.5.1.53); methylenetetrahydrofolate reductase [NAD(P)H] (EC 1.5.1.20). Genes: Mthfr (GTO95_0002839, A0A8J7NRY0)
  (6S)-5-methyl-5,6,7,8-tetrahydrofolate + NADP(+) = (6R)-5,10-methylene-5,6,7,8-tetrahydrofolate + NADPH + H(+) [RHEA:19817]
Member: formate--tetrahydrofolate ligase (EC 6.3.4.3). Genes: Mthfd1l (GTO95_0003556, A0A8J7TDU3)
  (6S)-5,6,7,8-tetrahydrofolate + formate + ATP = (6R)-10-formyltetrahydrofolate + ADP + phosphate [RHEA:20221]
